Purine and Pyrimidine Biosynthesis in Hirschia maritima DSM 19733
Subsystem of EMBL GEMs Hirschia maritima DSM 19733, a genome-scale metabolic model of Hirschia maritima DSM 19733. It holds 23 reactions and 19 genes.
The model file names no subsystems; reactions are grouped by the subsystem or pathway that their identifiers have in BiGG, VMH, KEGG or MetaCyc, so a group may be only a fragment of its pathway.

1. Adenylosuccinate synthase (ADSS), EC 6.3.4.4
   L-Aspartate + GTP + IMP => N6-(1,2-Dicarboxyethyl)-AMP + GDP + 2 H+ + Phosphate  (cytosol)
   Genes: WP_018995658.1

2. Adenylsuccinate lyase (ADSL1r), EC 4.3.2.2
   N6-(1,2-Dicarboxyethyl)-AMP <=> AMP + Fumarate  (cytosol)
   Genes: WP_018997951.1

3. Adenylosuccinate lyase (ADSL2r), EC 4.3.2.2
   (S)-2-[5-Amino-1-(5-phospho-D-ribosyl)imidazole-4-carboxamido]succinate <=> 5-Amino-1-(5-Phospho-D-ribosyl)imidazole-4-carboxamide + Fumarate  (cytosol)
   Genes: WP_018997951.1

4. Phosphoribosylaminoimidazolecarboxamide formyltransferase (AICART), EC 2.1.2.3
   10-Formyltetrahydrofolate + 5-Amino-1-(5-Phospho-D-ribosyl)imidazole-4-carboxamide <=> 5-Formamido-1-(5-phospho-D-ribosyl)imidazole-4-carboxamide + 5,6,7,8-Tetrahydrofolate  (cytosol)
   Genes: WP_018997462.1

5. IMP cyclohydrolase (IMPC), EC 3.5.4.10
   H2O + IMP <=> 5-Formamido-1-(5-phospho-D-ribosyl)imidazole-4-carboxamide  (cytosol)
   Genes: WP_018997462.1

6. Phosphoribosylglycinamide formyltransferase (GARFT), EC 2.1.2.2
   10-Formyltetrahydrofolate + N1-(5-Phospho-D-ribosyl)glycinamide <=> N2-Formyl-N1-(5-phospho-D-ribosyl)glycinamide + H+ + 5,6,7,8-Tetrahydrofolate  (cytosol)
   Genes: WP_018996163.1

7. Phosphoribosylformylglycinamidine synthase (PRFGS), EC 6.3.5.3
   ATP + N2-Formyl-N1-(5-phospho-D-ribosyl)glycinamide + L-Glutamine + H2O => ADP + 2-(Formamido)-N1-(5-phospho-D-ribosyl)acetamidine + L-Glutamate + H+ + Phosphate  (cytosol)
   Genes: WP_018997940.1

8. Phosphoribosylaminoimidazole synthase (PRAIS), EC 6.3.3.1
   ATP + 2-(Formamido)-N1-(5-phospho-D-ribosyl)acetamidine => ADP + 5-amino-1-(5-phospho-D-ribosyl)imidazole + 2 H+ + Phosphate  (cytosol)
   Genes: WP_026296630.1

9. Phosphoribosylaminoimidazole carboxylase (AIRC2), EC 6.3.4.18
   5-amino-1-(5-phospho-D-ribosyl)imidazole + ATP + Bicarbonate => 5-phosphoribosyl-5-carboxyaminoimidazole + ADP + H+ + Phosphate  (cytosol)
   Genes: WP_018997527.1

10. Phosphoribosylaminoimidazole carboxylase (mutase rxn) (AIRC3), EC 5.4.99.18
   5-amino-1-(5-phospho-D-ribosyl)imidazole-4-carboxylate <=> 5-phosphoribosyl-5-carboxyaminoimidazole  (cytosol)
   Genes: WP_018997526.1

11. Aspartate carbamoyltransferase (ASPCT), EC 2.1.3.2
   L-Aspartate + Carbamoyl phosphate => N-Carbamoyl-L-aspartate + H+ + Phosphate  (cytosol)

12. Dihydroorotase (DHORTS), EC 3.5.2.3
   (S)-Dihydroorotate + H2O <=> N-Carbamoyl-L-aspartate + H+  (cytosol)

13. CTP synthase (glutamine) (CTPS2), EC 6.3.4.2
   ATP + L-Glutamine + H2O + UTP => ADP + CTP + L-Glutamate + 2 H+ + Phosphate  (cytosol)
   Genes: WP_018996925.1

14. Dihydoorotic acid dehydrogenase (quinone8) (DHORD2)
   (S)-Dihydroorotate + Ubiquinone-8 => Orotate + Ubiquinol-8  (cytosol)
   Genes: WP_018998048.1

15. Orotate phosphoribosyltransferase (ORPT), EC 2.4.2.10
   Orotidine 5'-phosphate + Diphosphate <=> Orotate + 5-Phospho-alpha-D-ribose 1-diphosphate  (cytosol)
   Genes: WP_018996363.1

16. Glutamine phosphoribosyldiphosphate amidotransferase (GLUPRT), EC 2.4.2.14
   L-Glutamine + H2O + 5-Phospho-alpha-D-ribose 1-diphosphate => L-Glutamate + Diphosphate + 5-Phospho-beta-D-ribosylamine  (cytosol)
   Genes: WP_018996124.1

17. Phosphoribosylglycinamide synthase (PRAGSr), EC 6.3.4.13
   ATP + Glycine + 5-Phospho-beta-D-ribosylamine <=> ADP + N1-(5-Phospho-D-ribosyl)glycinamide + H+ + Phosphate  (cytosol)
   Genes: WP_018998148.1 or WP_026296630.1

18. Dihydroorotic acid (menaquinone-8) (DHORD5)
   (S)-Dihydroorotate + Menaquinone 8 => Menaquinol 8 + Orotate  (cytosol)
   Genes: WP_018998048.1

19. IMP dehydrogenase (IMPD), EC 1.1.1.205
   H2O + IMP + Nicotinamide adenine dinucleotide => H+ + Nicotinamide adenine dinucleotide - reduced + Xanthosine 5'-phosphate  (cytosol)
   Genes: WP_018996296.1

20. GMP synthase (GMPS), EC 6.3.5.2
   ATP + Ammonium + Xanthosine 5'-phosphate => AMP + GMP + 2 H+ + Diphosphate  (cytosol)
   Genes: WP_018997657.1 or WP_081621184.1

21. GMP synthase (GMPS2), EC 6.3.5.2
   ATP + L-Glutamine + H2O + Xanthosine 5'-phosphate => AMP + L-Glutamate + GMP + 2 H+ + Diphosphate  (cytosol)
   Genes: WP_018996305.1 or WP_018997657.1 or WP_081621184.1

22. Orotidine-5'-phosphate decarboxylase (OMPDC), EC 4.1.1.23
   H+ + Orotidine 5'-phosphate => CO2 + UMP  (cytosol)
   Genes: WP_026296752.1

23. Phosphoribosylaminoimidazolesuccinocarboxamide synthase (PRASCSi), EC 6.3.2.6
   5-amino-1-(5-phospho-D-ribosyl)imidazole-4-carboxylate + L-Aspartate + ATP => (S)-2-[5-Amino-1-(5-phospho-D-ribosyl)imidazole-4-carboxamido]succinate + ADP + H+ + Phosphate  (cytosol)
   Genes: WP_018997945.1

Genes: WP_018997951.1, WP_018995658.1, WP_018997462.1, WP_018997527.1, WP_018997526.1, WP_018996925.1, WP_018998048.1, WP_018996163.1, WP_018996124.1, WP_018997657.1, WP_081621184.1, WP_018996305.1, WP_018996296.1, WP_026296752.1, WP_018996363.1, WP_018998148.1, WP_026296630.1, WP_018997945.1, WP_018997940.1